A KEGG organism pathway
Organism: Etheostoma spectabile (orangethroat darter) (Eukaryotes > Animals > Fishes > other Teleostei)
The steps and any description are KEGG's general ones. This genome's genes are matched to them by orthology.

## Reactions
* Malonyl-[acp] methyl ester => 3-Ketoglutaryl-[acp] methyl ester. Malonyl-[acp] methyl ester + Malonyl-[acyl-carrier protein] <=> 3-Ketoglutaryl-[acp] methyl ester + CO2 + Acyl-carrier protein (R10115, EC 2.3.1.179). Catalysed by 3-oxoacyl-[acyl-carrier-protein] synthase II: oxsm (116693429).
* Glutaryl-[acp] methyl ester => 3-Ketopimeloyl-[acp] methyl ester. Glutaryl-[acp] methyl ester + Malonyl-[acyl-carrier protein] <=> 3-Ketopimeloyl-[acp] methyl ester + CO2 + Acyl-carrier protein (R10119, EC 2.3.1.179). Catalysed by 3-oxoacyl-[acyl-carrier-protein] synthase II: oxsm.
* Biotin => Biotinyl-5'-AMP. ATP + Biotin <=> Diphosphate + Biotinyl-5'-AMP (R01074, EC 6.3.4.10, 6.3.4.11, 6.3.4.15, 6.3.4.9). Catalysed by biotin---protein ligase: hlcs (116700468).
* Biotinyl-5'-AMP => Holo-[carboxylase]. Biotinyl-5'-AMP + Apo-[carboxylase] <=> AMP + Holo-[carboxylase] (R05145, EC 6.3.4.10, 6.3.4.11, 6.3.4.15, 6.3.4.9). Catalysed by biotin---protein ligase: hlcs.
* Biocytin => L-Lysine + Biotin. Biocytin + H2O <=> Biotin + L-Lysine (R01077, EC 3.5.1.12). Catalysed by biotinidase: 116701988.

The pathway described above: Biotin metabolism - Etheostoma spectabile (orangethroat darter)
KEGG pathway esp00780
Class: Metabolism > Metabolism of cofactors and vitamins
